# RNA degradation - Marilutibacter alkalisoli
KEGG pathway lyj03018
Organism: Marilutibacter alkalisoli (Prokaryotes > Bacteria > other Gammaproteobacteria > Marilutibacter)
The steps and any description are KEGG's general ones. This genome's genes are matched to them by orthology.
Class: Genetic Information Processing > Folding, sorting and degradation

Genes
FKV23_02205: RNA pyrophosphohydrolase [K08311; EC 3.6.1.-]
FKV23_08400: Rne/Rng family ribonuclease [K08300; EC 3.1.26.12]
rhlB (FKV23_15430): ATP-dependent RNA helicase RhlB [K03732; EC 5.6.2.7]
FKV23_05470: phosphopyruvate hydratase [K01689; EC 4.2.1.11]
pnp (FKV23_06865): polyribonucleotide nucleotidyltransferase [K00962; EC 2.7.7.8]
FKV23_04845: DEAD/DEAH box helicase [K11927; EC 5.6.2.7]
rnr (FKV23_11370): ribonuclease R [K12573; EC 3.1.13.1]
FKV23_09170: DEAD/DEAH box helicase [K05592; EC 5.6.2.7]
recQ (FKV23_12585): DNA helicase RecQ [K03654; EC 5.6.2.4]
rho (FKV23_15440): transcription termination factor Rho [K03628]
dnaK (FKV23_07700): molecular chaperone DnaK [K04043]
groL (FKV23_02375): chaperonin GroEL [K04077; EC 5.6.1.7]
hfq (FKV23_05560): RNA chaperone Hfq [K03666]
ppk1 (FKV23_11105): polyphosphate kinase 1 [K00937; EC 2.7.4.1]
ppk2 (FKV23_12000): polyphosphate kinase 2 [K22468; EC 2.7.4.34]
pcnB (FKV23_06440): polynucleotide adenylyltransferase PcnB [K00970; EC 2.7.7.19]
